Glycogen biosynthesis in Odontophorus gujanensis

Class: Glycan biosynthesis. Proteins placed by automatic annotation (unreviewed entries).

Member: glycogen(starch) synthase (EC 2.4.1.11). Genes: Gys2 (ODOGUJ_R09590, A0A7K9YA21)
  [(1->4)-alpha-D-glucosyl](n) + UDP-alpha-D-glucose = [(1->4)-alpha-D-glucosyl](n+1) + UDP + H(+) [RHEA:18549]
Member: UTP--glucose-1-phosphate uridylyltransferase (EC 2.7.7.9). Genes: Ugp2 (ODOGUJ_R03013, A0A7K9Y9D1)
  alpha-D-glucose 1-phosphate + UTP + H(+) = UDP-alpha-D-glucose + diphosphate [RHEA:19889]
